Molybdopterin biosynthesis in Gemmatirosa kalamazoonensis

Class: Cofactor biosynthesis. Proteins placed by automatic annotation (unreviewed entries).

Member: molybdopterin adenylyltransferase (EC 2.7.7.75). Genes: J421_3956 (W0RPQ9)
  molybdopterin + ATP + H(+) = adenylyl-molybdopterin + diphosphate [RHEA:31331]
Member: molybdopterin molybdotransferase (EC 2.10.1.1). Genes: J421_3927 (W0RK37)
  adenylyl-molybdopterin + molybdate = Mo-molybdopterin + AMP + H(+) [RHEA:35047]
Member: GTP 3',8-cyclase (EC 4.1.99.22). Genes: moaA (J421_3302, W0RIC2)
  GTP + AH2 + S-adenosyl-L-methionine = (8S)-3',8-cyclo-7,8-dihydroguanosine 5'-triphosphate + 5'-deoxyadenosine + L-methionine + A + H(+) [RHEA:49576]
Member: cyclic pyranopterin monophosphate synthase (EC 4.6.1.17). Genes: moaC (J421_3798, W0RLZ8)
  (8S)-3',8-cyclo-7,8-dihydroguanosine 5'-triphosphate = cyclic pyranopterin phosphate + diphosphate [RHEA:49580]
